Pathway: Fatty acid biosynthesis - Acinetobacter radioresistens
KEGG pathway arj00061
Organism: Acinetobacter radioresistens (Prokaryotes > Bacteria > other Gammaproteobacteria > Acinetobacter)
Genes are placed on KEGG's reference pathway by orthology. The organism may not use every step.
Class: Metabolism > Lipid metabolism

Fatty acid biosynthesis, elongation (module M00083, complete in this genome)
(1) Acetyl-[acyl-carrier protein] + Malonyl-[acyl-carrier protein] => Acetoacetyl-[acp]. Acetyl-[acyl-carrier protein] + Malonyl-[acyl-carrier protein] <=> Acetoacetyl-[acp] + CO2 + Acyl-carrier protein (R04355, EC 2.3.1.41). Catalysed by 3-oxoacyl-[acyl-carrier-protein] synthase I: DOM24_11250.
(2) Acetoacetyl-[acp] <=> (3R)-3-Hydroxybutanoyl-[acyl-carrier protein]. (3R)-3-Hydroxybutanoyl-[acyl-carrier protein] + NADP+ <=> Acetoacetyl-[acp] + NADPH + H+ (R04533, EC 1.1.1.100). Catalysed by 3-oxoacyl-[acyl-carrier protein] reductase: DOM24_10130, DOM24_11280, DOM24_07800, DOM24_03940.
(3) (3R)-3-Hydroxybutanoyl-[acyl-carrier protein] <=> But-2-enoyl-[acyl-carrier protein]. (3R)-3-Hydroxybutanoyl-[acyl-carrier protein] <=> But-2-enoyl-[acyl-carrier protein] + H2O (R04428, EC 4.2.1.59). Catalysed by 3-hydroxyacyl-[acyl-carrier-protein] dehydratase: fabZ (DOM24_05715).
(4) But-2-enoyl-[acyl-carrier protein] <=> Butyryl-[acp]. Butyryl-[acp] + NAD+ <=> But-2-enoyl-[acyl-carrier protein] + NADH + H+ (R04429, EC 1.3.1.9). Catalysed by enoyl-[acyl-carrier protein] reductase I: DOM24_02275. Alternatively: Butyryl-[acp] + NADP+ <=> But-2-enoyl-[acyl-carrier protein] + NADPH + H+ (R04430, EC 1.3.1.10). Catalysed by enoyl-[acyl-carrier protein] reductase I: DOM24_02275.
(5) Butyryl-[acp] + Malonyl-[acyl-carrier protein] => 3-Oxohexanoyl-[acp]. Butyryl-[acp] + Malonyl-[acyl-carrier protein] <=> 3-Oxohexanoyl-[acp] + CO2 + Acyl-carrier protein (R04952, EC 2.3.1.41). Catalysed by 3-oxoacyl-[acyl-carrier-protein] synthase I: DOM24_11250.
(6) 3-Oxohexanoyl-[acp] <=> (3R)-3-Hydroxyhexanoyl-[acyl-carrier protein]. (3R)-3-Hydroxyhexanoyl-[acyl-carrier protein] + NADP+ <=> 3-Oxohexanoyl-[acp] + NADPH + H+ (R04953, EC 1.1.1.100). Catalysed by 3-oxoacyl-[acyl-carrier protein] reductase: DOM24_10130, DOM24_11280, DOM24_07800, DOM24_03940.
(7) (3R)-3-Hydroxyhexanoyl-[acyl-carrier protein] <=> trans-Hex-2-enoyl-[acp]. (3R)-3-Hydroxyhexanoyl-[acyl-carrier protein] <=> trans-Hex-2-enoyl-[acp] + H2O (R04954, EC 4.2.1.59). Catalysed by 3-hydroxyacyl-[acyl-carrier-protein] dehydratase: fabZ.
(8) trans-Hex-2-enoyl-[acp] <=> Hexanoyl-[acp]. Hexanoyl-[acp] + NAD+ <=> trans-Hex-2-enoyl-[acp] + NADH + H+ (R04955, EC 1.3.1.9). Catalysed by enoyl-[acyl-carrier protein] reductase I: DOM24_02275. Alternatively: Hexanoyl-[acp] + NADP+ <=> trans-Hex-2-enoyl-[acp] + NADPH + H+ (R04956, EC 1.3.1.10). Catalysed by enoyl-[acyl-carrier protein] reductase I: DOM24_02275.
(9) Hexanoyl-[acp] + Malonyl-[acyl-carrier protein] => 3-Oxooctanoyl-[acp]. Hexanoyl-[acp] + Malonyl-[acyl-carrier protein] <=> 3-Oxooctanoyl-[acp] + CO2 + Acyl-carrier protein (R04957, EC 2.3.1.41). Catalysed by 3-oxoacyl-[acyl-carrier-protein] synthase I: DOM24_11250.
(10) 3-Oxooctanoyl-[acp] <=> (3R)-3-Hydroxyoctanoyl-[acyl-carrier protein]. (3R)-3-Hydroxyoctanoyl-[acyl-carrier protein] + NADP+ <=> 3-Oxooctanoyl-[acp] + NADPH + H+ (R04536, EC 1.1.1.100). Catalysed by 3-oxoacyl-[acyl-carrier protein] reductase: DOM24_10130, DOM24_11280, DOM24_07800, DOM24_03940.
(11) (3R)-3-Hydroxyoctanoyl-[acyl-carrier protein] <=> trans-Oct-2-enoyl-[acp]. (3R)-3-Hydroxyoctanoyl-[acyl-carrier protein] <=> trans-Oct-2-enoyl-[acp] + H2O (R04537, EC 4.2.1.59). Catalysed by 3-hydroxyacyl-[acyl-carrier-protein] dehydratase: fabZ.
(12) trans-Oct-2-enoyl-[acp] <=> Octanoyl-[acp]. Octanoyl-[acp] + NAD+ <=> trans-Oct-2-enoyl-[acp] + NADH + H+ (R04958, EC 1.3.1.9). Catalysed by enoyl-[acyl-carrier protein] reductase I: DOM24_02275. Alternatively: Octanoyl-[acp] + NADP+ <=> trans-Oct-2-enoyl-[acp] + NADPH + H+ (R04959, EC 1.3.1.10). Catalysed by enoyl-[acyl-carrier protein] reductase I: DOM24_02275.
(13) Octanoyl-[acp] + Malonyl-[acyl-carrier protein] => 3-Oxodecanoyl-[acp]. Octanoyl-[acp] + Malonyl-[acyl-carrier protein] <=> 3-Oxodecanoyl-[acp] + CO2 + Acyl-carrier protein (R04960, EC 2.3.1.41). Catalysed by 3-oxoacyl-[acyl-carrier-protein] synthase I: DOM24_11250.
(14) 3-Oxodecanoyl-[acp] <=> (3R)-3-Hydroxydecanoyl-[acyl-carrier protein]. (3R)-3-Hydroxydecanoyl-[acyl-carrier protein] + NADP+ <=> 3-Oxodecanoyl-[acp] + NADPH (R04534, EC 1.1.1.100). Catalysed by 3-oxoacyl-[acyl-carrier protein] reductase: DOM24_10130, DOM24_11280, DOM24_07800, DOM24_03940.
(15) (3R)-3-Hydroxydecanoyl-[acyl-carrier protein] <=> trans-Dec-2-enoyl-[acp]. (3R)-3-Hydroxydecanoyl-[acyl-carrier protein] <=> trans-Dec-2-enoyl-[acp] + H2O (R04535, EC 4.2.1.59). Catalysed by 3-hydroxyacyl-[acyl-carrier-protein] dehydratase: fabZ.
(16) trans-Dec-2-enoyl-[acp] <=> Decanoyl-[acp]. Decanoyl-[acp] + NAD+ <=> trans-Dec-2-enoyl-[acp] + NADH + H+ (R04961, EC 1.3.1.9). Catalysed by enoyl-[acyl-carrier protein] reductase I: DOM24_02275. Alternatively: Decanoyl-[acp] + NADP+ <=> trans-Dec-2-enoyl-[acp] + NADPH + H+ (R04962, EC 1.3.1.10). Catalysed by enoyl-[acyl-carrier protein] reductase I: DOM24_02275.
(17) Decanoyl-[acp] + Malonyl-[acyl-carrier protein] => 3-Oxododecanoyl-[acp]. Decanoyl-[acp] + Malonyl-[acyl-carrier protein] <=> 3-Oxododecanoyl-[acp] + CO2 + Acyl-carrier protein (R04963, EC 2.3.1.41). Catalysed by 3-oxoacyl-[acyl-carrier-protein] synthase I: DOM24_11250.
(18) 3-Oxododecanoyl-[acp] <=> (3R)-3-Hydroxydodecanoyl-[acyl-carrier protein]. (3R)-3-Hydroxydodecanoyl-[acyl-carrier protein] + NADP+ <=> 3-Oxododecanoyl-[acp] + NADPH + H+ (R04964, EC 1.1.1.100). Catalysed by 3-oxoacyl-[acyl-carrier protein] reductase: DOM24_10130, DOM24_11280, DOM24_07800, DOM24_03940.
(19) (3R)-3-Hydroxydodecanoyl-[acyl-carrier protein] <=> trans-Dodec-2-enoyl-[acp]. (3R)-3-Hydroxydodecanoyl-[acyl-carrier protein] <=> trans-Dodec-2-enoyl-[acp] + H2O (R04965, EC 4.2.1.59). Catalysed by 3-hydroxyacyl-[acyl-carrier-protein] dehydratase: fabZ.
(20) trans-Dodec-2-enoyl-[acp] <=> Dodecanoyl-[acyl-carrier protein]. Dodecanoyl-[acyl-carrier protein] + NAD+ <=> trans-Dodec-2-enoyl-[acp] + NADH + H+ (R04724, EC 1.3.1.9). Catalysed by enoyl-[acyl-carrier protein] reductase I: DOM24_02275. Alternatively: Dodecanoyl-[acyl-carrier protein] + NADP+ <=> trans-Dodec-2-enoyl-[acp] + NADPH + H+ (R04725, EC 1.3.1.10). Catalysed by enoyl-[acyl-carrier protein] reductase I: DOM24_02275.
(21) Dodecanoyl-[acyl-carrier protein] + Malonyl-[acyl-carrier protein] => 3-Oxotetradecanoyl-[acp]. Dodecanoyl-[acyl-carrier protein] + Malonyl-[acyl-carrier protein] <=> 3-Oxotetradecanoyl-[acp] + CO2 + Acyl-carrier protein (R04726, EC 2.3.1.41). Catalysed by 3-oxoacyl-[acyl-carrier-protein] synthase I: DOM24_11250.
(22) 3-Oxotetradecanoyl-[acp] <=> (3R)-3-Hydroxytetradecanoyl-[acyl-carrier protein]. (3R)-3-Hydroxytetradecanoyl-[acyl-carrier protein] + NADP+ <=> 3-Oxotetradecanoyl-[acp] + NADPH + H+ (R04566, EC 1.1.1.100). Catalysed by 3-oxoacyl-[acyl-carrier protein] reductase: DOM24_10130, DOM24_11280, DOM24_07800, DOM24_03940.
(23) (3R)-3-Hydroxytetradecanoyl-[acyl-carrier protein] <=> trans-Tetradec-2-enoyl-[acp]. (3R)-3-Hydroxytetradecanoyl-[acyl-carrier protein] <=> trans-Tetradec-2-enoyl-[acp] + H2O (R04568, EC 4.2.1.59). Catalysed by 3-hydroxyacyl-[acyl-carrier-protein] dehydratase: fabZ.
(24) trans-Tetradec-2-enoyl-[acp] <=> Tetradecanoyl-[acp]. Tetradecanoyl-[acp] + NAD+ <=> trans-Tetradec-2-enoyl-[acp] + NADH + H+ (R04966, EC 1.3.1.9). Catalysed by enoyl-[acyl-carrier protein] reductase I: DOM24_02275. Alternatively: Tetradecanoyl-[acp] + NADP+ <=> trans-Tetradec-2-enoyl-[acp] + NADPH + H+ (R04967, EC 1.3.1.10). Catalysed by enoyl-[acyl-carrier protein] reductase I: DOM24_02275.
(25) Tetradecanoyl-[acp] + Malonyl-[acyl-carrier protein] => 3-Oxohexadecanoyl-[acp]. Tetradecanoyl-[acp] + Malonyl-[acyl-carrier protein] <=> 3-Oxohexadecanoyl-[acp] + CO2 + Acyl-carrier protein (R04968, EC 2.3.1.41). Catalysed by 3-oxoacyl-[acyl-carrier-protein] synthase I: DOM24_11250.
(26) 3-Oxohexadecanoyl-[acp] <=> (3R)-3-Hydroxypalmitoyl-[acyl-carrier protein]. (3R)-3-Hydroxypalmitoyl-[acyl-carrier protein] + NADP+ <=> 3-Oxohexadecanoyl-[acp] + NADPH + H+ (R04543, EC 1.1.1.100). Catalysed by 3-oxoacyl-[acyl-carrier protein] reductase: DOM24_10130, DOM24_11280, DOM24_07800, DOM24_03940.
(27) (3R)-3-Hydroxypalmitoyl-[acyl-carrier protein] <=> trans-Hexadec-2-enoyl-[acp]. (3R)-3-Hydroxypalmitoyl-[acyl-carrier protein] <=> trans-Hexadec-2-enoyl-[acp] + H2O (R04544, EC 4.2.1.59). Catalysed by 3-hydroxyacyl-[acyl-carrier-protein] dehydratase: fabZ.
(28) trans-Hexadec-2-enoyl-[acp] <=> Hexadecanoyl-[acp]. Hexadecanoyl-[acp] + NAD+ <=> trans-Hexadec-2-enoyl-[acp] + NADH + H+ (R04969, EC 1.3.1.9). Catalysed by enoyl-[acyl-carrier protein] reductase I: DOM24_02275. Alternatively: Hexadecanoyl-[acp] + NADP+ <=> trans-Hexadec-2-enoyl-[acp] + NADPH + H+ (R04970, EC 1.3.1.10). Catalysed by enoyl-[acyl-carrier protein] reductase I: DOM24_02275.

Fatty acid biosynthesis, initiation (module M00082, partly present)
(1) Acetyl-CoA <=> Malonyl-CoA. ATP + Acetyl-CoA + HCO3- <=> ADP + Orthophosphate + Malonyl-CoA (R00742, EC 6.4.1.2). Catalysed by acetyl-CoA carboxylase, biotin carboxylase subunit: accC (DOM24_06030); acetyl-CoA carboxylase carboxyl transferase subunit alpha: DOM24_02600; acetyl-CoA carboxylase carboxyl transferase subunit beta: DOM24_12185; acetyl-CoA carboxylase biotin carboxyl carrier protein: accB (DOM24_06035).
(2) Malonyl-CoA => Malonyl-[acyl-carrier protein]. Malonyl-CoA + Acyl-carrier protein <=> CoA + Malonyl-[acyl-carrier protein] (R01626, EC 2.3.1.39). Catalysed by [acyl-carrier-protein] S-malonyltransferase: fabD (DOM24_11285).
(3) From the substrate of step 1: Acetyl-CoA => Acetyl-[acyl-carrier protein]. Reaction R01624. No gene is listed for this step.
(4) Acetyl-[acyl-carrier protein] + Malonyl-[acyl-carrier protein] => Acetoacetyl-[acp]. Reaction R04355 (DOM24_11250), as in step 1 of module M00083.

Further reactions
Hexadecanoic acid => Palmitoyl-CoA. ATP + Hexadecanoic acid + CoA <=> AMP + Palmitoyl-CoA + Diphosphate (R01280, EC 6.2.1.3). Catalysed by long-chain-fatty-acid---CoA ligase: DOM24_00670, DOM24_14415, DOM24_08870.
Acyl-[acyl-carrier protein] + Malonyl-[acyl-carrier protein] => 3-Oxoacyl-[acyl-carrier protein]. Acyl-[acyl-carrier protein] + Malonyl-[acyl-carrier protein] <=> 3-Oxoacyl-[acyl-carrier protein] + CO2 + Acyl-carrier protein (R02768, EC 2.3.1.41). Catalysed by 3-oxoacyl-[acyl-carrier-protein] synthase I: DOM24_11250.
3-Oxoacyl-[acyl-carrier protein] <=> (3R)-3-Hydroxyacyl-[acyl-carrier protein]. (3R)-3-Hydroxyacyl-[acyl-carrier protein] + NADP+ <=> 3-Oxoacyl-[acyl-carrier protein] + NADPH + H+ (R02767, EC 1.1.1.100). Catalysed by 3-oxoacyl-[acyl-carrier protein] reductase: DOM24_10130, DOM24_11280, DOM24_07800, DOM24_03940.
(3R)-3-Hydroxyacyl-[acyl-carrier protein] <=> trans-2,3-Dehydroacyl-[acyl-carrier protein]. (3R)-3-Hydroxyacyl-[acyl-carrier protein] <=> trans-2,3-Dehydroacyl-[acyl-carrier protein] + H2O (R10208, EC 4.2.1.59). Catalysed by 3-hydroxyacyl-[acyl-carrier-protein] dehydratase: fabZ.
trans-2,3-Dehydroacyl-[acyl-carrier protein] <=> Acyl-[acyl-carrier protein]. Acyl-[acyl-carrier protein] + NAD+ <=> trans-2,3-Dehydroacyl-[acyl-carrier protein] + NADH + H+ (R01403, EC 1.3.1.9). Catalysed by enoyl-[acyl-carrier protein] reductase I: DOM24_02275.
trans-2,3-Dehydroacyl-[acyl-carrier protein] <=> Acyl-[acyl-carrier protein]. Acyl-[acyl-carrier protein] + NADP+ <=> trans-2,3-Dehydroacyl-[acyl-carrier protein] + NADPH + H+ (R01404, EC 1.3.1.10). Catalysed by enoyl-[acyl-carrier protein] reductase I: DOM24_02275.
Hexadecanoyl-[acp] + Malonyl-[acyl-carrier protein] => 3-Oxostearoyl-[acp]. Hexadecanoyl-[acp] + Malonyl-[acyl-carrier protein] <=> 3-Oxostearoyl-[acp] + Acyl-carrier protein + CO2 (R07762, EC 2.3.1.41). Catalysed by 3-oxoacyl-[acyl-carrier-protein] synthase I: DOM24_11250.
3-Oxostearoyl-[acp] <=> (3R)-3-Hydroxyoctadecanoyl-[acyl-carrier protein]. 3-Oxostearoyl-[acp] + NADPH + H+ <=> (3R)-3-Hydroxyoctadecanoyl-[acyl-carrier protein] + NADP+ (R07763, EC 1.1.1.100). Catalysed by 3-oxoacyl-[acyl-carrier protein] reductase: DOM24_10130, DOM24_11280, DOM24_07800, DOM24_03940.
(3R)-3-Hydroxyoctadecanoyl-[acyl-carrier protein] <=> (2E)-Octadecenoyl-[acp]. (3R)-3-Hydroxyoctadecanoyl-[acyl-carrier protein] <=> (2E)-Octadecenoyl-[acp] + H2O (R07764, EC 2.3.1.-, 4.2.1.-). Catalysed by 3-hydroxyacyl-[acyl-carrier-protein] dehydratase: fabZ.
(2E)-Octadecenoyl-[acp] <=> Octadecanoyl-[acyl-carrier protein]. (2E)-Octadecenoyl-[acp] + NADH + H+ <=> Octadecanoyl-[acyl-carrier protein] + NAD+ (R07765, EC 1.3.1.9). Catalysed by enoyl-[acyl-carrier protein] reductase I: DOM24_02275.
Long-chain fatty acid => Long-chain acyl-CoA. ATP + Long-chain fatty acid + CoA <=> AMP + Diphosphate + Long-chain acyl-CoA (R00390, EC 6.2.1.3). Catalysed by long-chain-fatty-acid---CoA ligase: DOM24_00670, DOM24_14415, DOM24_08870.

Compounds on the reference map, across all species
Acetyl-CoA; Malonyl-CoA; Palmitoyl-CoA; Acyl-[acyl-carrier protein]; Acyl-carrier protein; Hexadecanoic acid; Malonate; Long-chain fatty acid; 3-Oxoacyl-[acyl-carrier protein]; trans-2,3-Dehydroacyl-[acyl-carrier protein]; (9Z)-Octadecenoic acid; Oleoyl-[acyl-carrier protein]; Malonyl-[acyl-carrier protein]; (3R)-3-Hydroxyacyl-[acyl-carrier protein]; Octadecanoic acid; Decanoic acid; Dodecanoic acid; Long-chain acyl-CoA; Acetyl-[acyl-carrier protein]; Octadecanoyl-[acyl-carrier protein]; cis-Dec-3-enoyl-[acp]; But-2-enoyl-[acyl-carrier protein]; (3R)-3-Hydroxybutanoyl-[acyl-carrier protein]; (3R)-3-Hydroxydecanoyl-[acyl-carrier protein]; (3R)-3-Hydroxyoctanoyl-[acyl-carrier protein]; (3R)-3-Hydroxypalmitoyl-[acyl-carrier protein]; (3R)-3-Hydroxytetradecanoyl-[acyl-carrier protein]; Dodecanoyl-[acyl-carrier protein]; Acetoacetyl-[acp]; Butyryl-[acp]; 3-Oxohexanoyl-[acp]; (3R)-3-Hydroxyhexanoyl-[acyl-carrier protein]; trans-Hex-2-enoyl-[acp]; Hexanoyl-[acp]; 3-Oxooctanoyl-[acp]; trans-Oct-2-enoyl-[acp]; Octanoyl-[acp]; 3-Oxodecanoyl-[acp]; trans-Dec-2-enoyl-[acp]; Decanoyl-[acp]; 3-Oxododecanoyl-[acp]; (3R)-3-Hydroxydodecanoyl-[acyl-carrier protein]; trans-Dodec-2-enoyl-[acp]; 3-Oxotetradecanoyl-[acp]; trans-Tetradec-2-enoyl-[acp]; Tetradecanoyl-[acp]; 3-Oxohexadecanoyl-[acp]; trans-Hexadec-2-enoyl-[acp]; Hexadecanoyl-[acp]; Octanoic acid; Tetradecanoic acid; (9Z)-Hexadecenoic acid; 3-Oxostearoyl-[acp]; (3R)-3-Hydroxyoctadecanoyl-[acyl-carrier protein]; (2E)-Octadecenoyl-[acp]; Hexadecenoyl-[acyl-carrier protein]; Long-chain acyl-[acyl-carrier protein]; n-7 Unsaturated acyl-[acyl-carrier protein]

Modules complete in this genome
beta-Oxidation, acyl-CoA synthesis (M00086)
Fatty acid biosynthesis, elongation (M00083)

Related pathways
Citrate cycle (TCA cycle); Fatty acid degradation; beta-Alanine metabolism; Glycerolipid metabolism; Glycerophospholipid metabolism; Pyruvate metabolism; Lipoic acid metabolism
